XMP biosynthesis via de novo pathway in Trichinella pseudospiralis

Class: Purine metabolism. Proteins placed by automatic annotation (unreviewed entries).

Sub-pathway: XMP from IMP
Step 1 of 1: IMP dehydrogenase (EC 1.1.1.205). Genes: IMPDH1 (T4D_7429, A0A0V1FAM9), IMPDH1 (T4B_1354, A0A0V1II31)
  IMP + NAD(+) + H2O = XMP + NADH + H(+) [RHEA:11708]
